# Nucleotide excision repair - Thermovibrio ammonificans
KEGG pathway tam03420
Organism: Thermovibrio ammonificans (Prokaryotes > Bacteria > Aquificota > Thermovibrio)
Genes are placed on KEGG's reference pathway by orthology. The organism may not use every step.
Class: Genetic Information Processing > Replication and repair

## Genes
- Theam_0310: transcription-repair coupling factor [K03723; EC 5.6.2.4]
- Theam_0315: excinuclease ABC, A subunit [K03701]
- Theam_0549: excinuclease ABC, B subunit [K03702]
- Theam_1182: excinuclease ABC, C subunit [K03703]
- Theam_0226: UvrD/REP helicase [K03657; EC 5.6.2.4]
- Theam_0800: DNA polymerase I [K02335; EC 2.7.7.7]
- Theam_0873: DNA ligase, NAD-dependent [K01972; EC 6.5.1.2]
